Protoheme biosynthesis in Marinobacter antarcticus

Class: Porphyrin-containing compound metabolism. Proteins placed by automatic annotation (unreviewed entries).

Sub-pathway: protoheme from protoporphyrin-IX
Step 1 of 1: protoporphyrin ferrochelatase (EC 4.98.1.1); coproporphyrin ferrochelatase (EC 4.99.1.9). Genes: hemH (SAMN05216369_2262, A0A1M6SUQ7)
  heme b + 2 H(+) = protoporphyrin IX + Fe(2+) [RHEA:22584]
  Fe-coproporphyrin III + 2 H(+) = coproporphyrin III + Fe(2+) [RHEA:49572]

Not placed at a step:
Other members. Genes: SAMN05216369_0122 (A0A1M6P7F8)
